Organism: Pollutimonas bauzanensis. Proteins placed by automatic annotation (unreviewed entries).

Sub-pathway: (R)-pantoate from 3-methyl-2-oxobutanoate
Step 1 of 2: 3-methyl-2-oxobutanoate hydroxymethyltransferase (EC 2.1.2.11). Genes: panB (SAMN04488135_103161, A0A1M5SSE9)
  (6R)-5,10-methylene-5,6,7,8-tetrahydrofolate + 3-methyl-2-oxobutanoate + H2O = 2-dehydropantoate + (6S)-5,6,7,8-tetrahydrofolate [RHEA:11824]
Step 2 of 2: 2-dehydropantoate 2-reductase (EC 1.1.1.169). Genes: SAMN04488135_104428 (A0A1M5VM22)
  (R)-pantoate + NADP(+) = 2-dehydropantoate + NADPH + H(+) [RHEA:16233]

Sub-pathway: beta-alanine from L-aspartate
Step 1 of 1: aspartate 1-decarboxylase (EC 4.1.1.11). Genes: panD (SAMN04488135_103138, A0A1M5SPQ3)
  L-aspartate + H(+) = beta-alanine + CO2 [RHEA:19497]

Sub-pathway: (R)-pantothenate from (R)-pantoate and beta-alanine
Step 1 of 1: pantoate--beta-alanine ligase (AMP-forming) (EC 6.3.2.1). Genes: panC (SAMN04488135_102489, A0A1M5R6M8)
  (R)-pantoate + beta-alanine + ATP = (R)-pantothenate + AMP + diphosphate + H(+) [RHEA:10912]

Pathway: (R)-pantothenate biosynthesis (cofactor biosynthesis) in Pollutimonas bauzanensis.
